Pathway: Tyrosine metabolism - Pieris napi (green-veined white)
KEGG pathway pnap00350
Organism: Pieris napi (green-veined white) (Eukaryotes > Animals > Insects > Lepidoptera)
Derived from the reference map by orthology, which does not show that the pathway is active here.
Class: Metabolism > Amino acid metabolism

Tyrosine degradation, tyrosine => homogentisate (module M00044, complete in this genome)
1) L-Tyrosine <=> 3-(4-Hydroxyphenyl)pyruvate. L-Tyrosine + 2-Oxoglutarate <=> 3-(4-Hydroxyphenyl)pyruvate + L-Glutamate (R00734, EC 2.6.1.1, 2.6.1.5). Catalysed by tyrosine aminotransferase: Tat (125056430); aspartate aminotransferase, cytoplasmic: Got1 (125051069); aspartate aminotransferase, mitochondrial: Got2 (125055714).
2) 3-(4-Hydroxyphenyl)pyruvate => Homogentisate. 3-(4-Hydroxyphenyl)pyruvate + Oxygen <=> Homogentisate + CO2 (R02521, EC 1.13.11.27). Catalysed by 4-hydroxyphenylpyruvate dioxygenase: 125053886, 125054092, 125054174.
3) Homogentisate => 4-Maleylacetoacetate. Homogentisate + Oxygen <=> 4-Maleylacetoacetate (R02519, EC 1.13.11.5). Catalysed by homogentisate 1,2-dioxygenase: hgo (125060933).
4) 4-Maleylacetoacetate <=> 4-Fumarylacetoacetate (R03181, EC 5.2.1.2). Catalysed by maleylacetoacetate isomerase: GSTz1 (125051559), GSTz2 (125056158).
5) 4-Fumarylacetoacetate => Acetoacetate + Fumarate. Acetoacetate + Fumarate <=> 4-Fumarylacetoacetate + H2O (R01364, EC 3.7.1.2). Catalysed by fumarylacetoacetase: Faa (125060903).

Catecholamine biosynthesis, tyrosine => dopamine => noradrenaline => adrenaline (module M00042, partly present)
1) L-Tyrosine => 3,4-Dihydroxy-L-phenylalanine. L-Tyrosine + Oxygen <=> 3,4-Dihydroxy-L-phenylalanine + H2O (R00731, EC 1.14.18.1). Catalysed by tyrosinase: PPO1 (125060210). Alternatively: Tetrahydrobiopterin + L-Tyrosine + Oxygen <=> 3,4-Dihydroxy-L-phenylalanine + Dihydrobiopterin + H2O (R01815, EC 1.14.16.2). Catalysed by tyrosine 3-monooxygenase: ple (125062417).
2) 3,4-Dihydroxy-L-phenylalanine => Dopamine. 3,4-Dihydroxy-L-phenylalanine <=> Dopamine + CO2 (R02080, EC 4.1.1.28). Catalysed by aromatic-L-amino-acid/L-tryptophan decarboxylase: 125056464.
3) Dopamine => L-Noradrenaline. Dopamine + 2 Ascorbate + Oxygen <=> L-Noradrenaline + 2 Monodehydroascorbate + H2O (R02535, EC 1.14.17.1). Catalysed by dopamine beta-monooxygenase: Tbh (125049218).
4) L-Noradrenaline => L-Adrenaline. Reaction R02533. No gene is listed for this step.

Further reactions
* 3,4-Dihydroxy-L-phenylalanine => 3,4-Dihydroxyphenylacetaldehyde. 3,4-Dihydroxy-L-phenylalanine + Oxygen + H2O <=> 3,4-Dihydroxyphenylacetaldehyde + CO2 + Ammonia + Hydrogen peroxide (R11916, EC 4.1.1.107). Catalysed by 3,4-dihydroxyphenylacetaldehyde synthase: 125055208, 125056578.
* 3,4-Dihydroxyphenylacetaldehyde => 3,4-Dihydroxyphenylacetate. 3,4-Dihydroxyphenylacetaldehyde + NAD+ + H2O <=> 3,4-Dihydroxyphenylacetate + NADH + H+ (R03300, EC 1.2.1.5). Catalysed by aldehyde dehydrogenase (NAD(P)+): Aldh-III (125055621).
* 3,4-Dihydroxyphenylacetaldehyde => 3,4-Dihydroxyphenylacetate. 3,4-Dihydroxyphenylacetaldehyde + NADP+ + H2O <=> 3,4-Dihydroxyphenylacetate + NADPH + H+ (R03302, EC 1.2.1.5). Catalysed by aldehyde dehydrogenase (NAD(P)+): Aldh-III.
* L-Dopachrome <=> 5,6-Dihydroxyindole-2-carboxylate (R03673, EC 5.3.3.12). Catalysed by dopachrome tautomerase: Y-fa (125061311), Y-fb (125061314).
* L-Tyrosine => Tyramine. L-Tyrosine <=> Tyramine + CO2 (R00736, EC 4.1.1.28). Catalysed by aromatic-L-amino-acid/L-tryptophan decarboxylase: 125056464.
* 4-Hydroxyphenylacetaldehyde <=> 4-Hydroxyphenylacetate. 4-Hydroxyphenylacetaldehyde + NAD+ + H2O <=> 4-Hydroxyphenylacetate + NADH + H+ (R02695, EC 1.2.1.5). Catalysed by aldehyde dehydrogenase (NAD(P)+): Aldh-III.
* 4-Hydroxyphenylacetaldehyde <=> 4-Hydroxyphenylacetate. 4-Hydroxyphenylacetaldehyde + NADP+ + H2O <=> 4-Hydroxyphenylacetate + NADPH + H+ (R02697, EC 1.2.1.5). Catalysed by aldehyde dehydrogenase (NAD(P)+): Aldh-III.
* 3-(4-Hydroxyphenyl)pyruvate <=> 2-Hydroxy-3-(4-hydroxyphenyl)propenoate (R03342, EC 5.3.2.1). Catalysed by phenylpyruvate tautomerase: Mif (125059925).
* 3-Methoxy-4-hydroxyphenylacetaldehyde => Homovanillate. 3-Methoxy-4-hydroxyphenylacetaldehyde + NAD+ + H2O <=> Homovanillate + NADH + H+ (R04888, EC 1.2.1.5). Catalysed by aldehyde dehydrogenase (NAD(P)+): Aldh-III.
* 3-Methoxy-4-hydroxyphenylacetaldehyde => Homovanillate. 3-Methoxy-4-hydroxyphenylacetaldehyde + NADP+ + H2O <=> Homovanillate + NADPH + H+ (R04889, EC 1.2.1.5). Catalysed by aldehyde dehydrogenase (NAD(P)+): Aldh-III.
* 3,4-Dihydroxymandelaldehyde <=> 3,4-Dihydroxymandelate. 3,4-Dihydroxymandelaldehyde + NAD+ + H2O <=> 3,4-Dihydroxymandelate + NADH + H+ (R04882, EC 1.2.1.5). Catalysed by aldehyde dehydrogenase (NAD(P)+): Aldh-III.
* 3,4-Dihydroxymandelaldehyde <=> 3,4-Dihydroxymandelate. 3,4-Dihydroxymandelaldehyde + NADP+ + H2O <=> 3,4-Dihydroxymandelate + NADPH + H+ (R04883, EC 1.2.1.5). Catalysed by aldehyde dehydrogenase (NAD(P)+): Aldh-III.
* 3-Methoxy-4-hydroxyphenylglycolaldehyde => 3-Methoxy-4-hydroxymandelate. 3-Methoxy-4-hydroxyphenylglycolaldehyde + NAD+ + H2O <=> 3-Methoxy-4-hydroxymandelate + NADH + H+ (R04891, EC 1.2.1.5). Catalysed by aldehyde dehydrogenase (NAD(P)+): Aldh-III.
* 3-Methoxy-4-hydroxyphenylglycolaldehyde => 3-Methoxy-4-hydroxymandelate. 3-Methoxy-4-hydroxyphenylglycolaldehyde + NADP+ + H2O <=> 3-Methoxy-4-hydroxymandelate + NADPH + H+ (R04892, EC 1.2.1.5). Catalysed by aldehyde dehydrogenase (NAD(P)+): Aldh-III.
* 3,4-Dihydroxyphenylethyleneglycol <=> 3,4-Dihydroxymandelaldehyde. 3,4-Dihydroxyphenylethyleneglycol + NAD+ <=> 3,4-Dihydroxymandelaldehyde + NADH + H+ (R04880, EC 1.1.1.1). Catalysed by S-(hydroxymethyl)glutathione dehydrogenase / alcohol dehydrogenase: Fdh (125057151).

Other genes on the map
* Tdc2 (125053377): tyrosine decarboxylase [K22329; EC 4.1.1.25]

Modules complete in this genome
* Tyrosine degradation, tyrosine => homogentisate (M00044)
